A KEGG organism pathway
Organism: Jannaschia sp. CCS1 (Prokaryotes > Bacteria > Alphaproteobacteria > Jannaschia)
The steps and any description are KEGG's general ones. This genome's genes are matched to them by orthology.

Reaction sequence 1:
Step 1: L-Aspartate => 4-Phospho-L-aspartate. ATP + L-Aspartate <=> ADP + 4-Phospho-L-aspartate (R00480, EC 2.7.2.4). Catalysed by aspartate kinase: Jann_3191.
Step 2: 4-Phospho-L-aspartate => L-Aspartate 4-semialdehyde. L-Aspartate 4-semialdehyde + Orthophosphate + NADP+ <=> 4-Phospho-L-aspartate + NADPH + H+ (R02291, EC 1.2.1.11). Catalysed by aspartate-semialdehyde dehydrogenase: Jann_0114.
Step 3: L-Aspartate 4-semialdehyde => (2S,4S)-4-Hydroxy-2,3,4,5-tetrahydrodipicolinate. L-Aspartate 4-semialdehyde + Pyruvate <=> (2S,4S)-4-Hydroxy-2,3,4,5-tetrahydrodipicolinate + H2O (R10147, EC 4.3.3.7). Catalysed by 4-hydroxy-tetrahydrodipicolinate synthase: Jann_0033, Jann_1453, Jann_1485, Jann_3748, Jann_4114.
Step 4: (2S,4S)-4-Hydroxy-2,3,4,5-tetrahydrodipicolinate => 2,3,4,5-Tetrahydrodipicolinate. 2,3,4,5-Tetrahydrodipicolinate + NAD+ + H2O <=> (2S,4S)-4-Hydroxy-2,3,4,5-tetrahydrodipicolinate + NADH + H+ (R04198, EC 1.17.1.8). Catalysed by 4-hydroxy-tetrahydrodipicolinate reductase: Jann_4037. Alternatively: 2,3,4,5-Tetrahydrodipicolinate + NADP+ + H2O <=> (2S,4S)-4-Hydroxy-2,3,4,5-tetrahydrodipicolinate + NADPH + H+ (R04199, EC 1.17.1.8). Catalysed by 4-hydroxy-tetrahydrodipicolinate reductase: Jann_4037.
Step 5: 2,3,4,5-Tetrahydrodipicolinate => N-Succinyl-2-L-amino-6-oxoheptanedioate. Succinyl-CoA + 2,3,4,5-Tetrahydrodipicolinate + H2O <=> CoA + N-Succinyl-2-L-amino-6-oxoheptanedioate (R04365, EC 2.3.1.117). Catalysed by 2,3,4,5-tetrahydropyridine-2,6-dicarboxylate N-succinyltransferase: Jann_0349.
Step 6: N-Succinyl-2-L-amino-6-oxoheptanedioate <=> N-Succinyl-LL-2,6-diaminoheptanedioate. N-Succinyl-LL-2,6-diaminoheptanedioate + 2-Oxoglutarate <=> N-Succinyl-2-L-amino-6-oxoheptanedioate + L-Glutamate (R04475, EC 2.6.1.17). Catalysed by acetylornithine/N-succinyldiaminopimelate aminotransferase: Jann_1024.
Step 7: N-Succinyl-LL-2,6-diaminoheptanedioate => LL-2,6-Diaminoheptanedioate. N-Succinyl-LL-2,6-diaminoheptanedioate + H2O <=> Succinate + LL-2,6-Diaminoheptanedioate (R02734, EC 3.5.1.18). Catalysed by succinyl-diaminopimelate desuccinylase: Jann_0354, Jann_0783.
Step 8: LL-2,6-Diaminoheptanedioate <=> meso-2,6-Diaminoheptanedioate (R02735, EC 5.1.1.7). Catalysed by diaminopimelate epimerase: Jann_0318.
Step 9: meso-2,6-Diaminoheptanedioate => L-Lysine. meso-2,6-Diaminoheptanedioate <=> L-Lysine + CO2 (R00451, EC 4.1.1.20). Catalysed by diaminopimelate decarboxylase: Jann_0481.

Further reactions:
  N6-(L-1,3-Dicarboxypropyl)-L-lysine <=> L-Lysine. N6-(L-1,3-Dicarboxypropyl)-L-lysine + NAD+ + H2O <=> L-Lysine + 2-Oxoglutarate + NADH + H+ (R00715, EC 1.5.1.7). Catalysed by saccharopine dehydrogenase (NAD+, L-lysine forming): Jann_4015.
  meso-2,6-Diaminoheptanedioate => UDP-N-acetylmuramoyl-L-alanyl-gamma-D-glutamyl-meso-2,6-diaminopimelate. ATP + UDP-N-acetylmuramoyl-L-alanyl-D-glutamate + meso-2,6-Diaminoheptanedioate <=> ADP + Orthophosphate + UDP-N-acetylmuramoyl-L-alanyl-gamma-D-glutamyl-meso-2,6-diaminopimelate (R02788, EC 6.3.2.13). Catalysed by UDP-N-acetylmuramoyl-L-alanyl-D-glutamate--2,6-diaminopimelate ligase: Jann_2766.
  UDP-N-acetylmuramoyl-L-alanyl-gamma-D-glutamyl-meso-2,6-diaminopimelate => UDP-N-acetylmuramoyl-L-alanyl-D-glutamyl-6-carboxy-L-lysyl-D-alanyl-D-alanine. ATP + UDP-N-acetylmuramoyl-L-alanyl-gamma-D-glutamyl-meso-2,6-diaminopimelate + D-Alanyl-D-alanine <=> ADP + Orthophosphate + UDP-N-acetylmuramoyl-L-alanyl-D-glutamyl-6-carboxy-L-lysyl-D-alanyl-D-alanine (R04617, EC 6.3.2.10). Catalysed by UDP-N-acetylmuramoyl-tripeptide--D-alanyl-D-alanine ligase: Jann_2765.
  L-Homoserine <=> L-Aspartate 4-semialdehyde. L-Homoserine + NAD+ <=> L-Aspartate 4-semialdehyde + NADH + H+ (R01773, EC 1.1.1.3). Catalysed by homoserine dehydrogenase: Jann_2998.
  L-Homoserine <=> L-Aspartate 4-semialdehyde. L-Homoserine + NADP+ <=> L-Aspartate 4-semialdehyde + NADPH + H+ (R01775, EC 1.1.1.3). Catalysed by homoserine dehydrogenase: Jann_2998.

This pathway is Lysine biosynthesis - Jannaschia sp. CCS1.
KEGG pathway jan00300
Class: Metabolism > Amino acid metabolism

Modules complete in this genome:
  Lysine biosynthesis, succinyl-DAP pathway, aspartate => lysine (M00016)
